dipicolinate biosynthesis

Organism: Rhodobacter sphaeroides 2.4.1
Source: GCF_000012905Cyc 28.1 (computationally predicted pathway/genome database)

Reactions in order:
1. L-aspartate + ATP => L-aspartyl-4-phosphate + ADP (EC 2.7.2.4; ASPARTATEKIN-RXN)
   enzyme: aspartate kinase, encoded by RSP_1849
2. L-aspartyl-4-phosphate + NADPH + H+ <=> L-aspartate 4-semialdehyde + phosphate + NADP+ (EC 1.2.1.11; ASPARTATE-SEMIALDEHYDE-DEHYDROGENASE-RXN)
   enzyme: aspartate-semialdehyde dehydrogenase, encoded by asd (RSP_1376)
3. pyruvate + L-aspartate 4-semialdehyde => (2S,4S)-4-hydroxy-2,3,4,5-tetrahydrodipicolinate + H2O + H+ (EC 4.3.3.7; DIHYDRODIPICSYN-RXN)
   enzyme: Dihydrodipicolinate synthetase, encoded by RSP_4002, dapA (RSP_3408)
   enzyme: 4-hydroxy-tetrahydrodipicolinate synthase, encoded by dapA (RSP_0882)
   enzyme: Putative dihydrodipicolinate synthase, encoded by RSP_3456
4. (2S,4S)-4-hydroxy-2,3,4,5-tetrahydrodipicolinate + NAD+ => dipicolinate + NADH + H+ + H2O (EC 1.17.1; RXN-5041)
   no enzyme is linked to this step in the database

Genes (5): RSP_1849, asd, RSP_4002, dapA, RSP_3456

Identifier: PWY-8088
Synonyms: dipicolinic acid biosynthesis
Pathway class: Aromatic Compound Biosynthesis
Evidence: computational
